Organism: Beta vulgaris subsp. vulgaris
Source: MapMan bin assignment (MapMan store resource 534)

Genes assigned to this bin (3):
- bv1_017580_otiq
- bv5_098760_twzi
- bv7_178310_tjgr

MapMan bin: Nucleotide metabolism > deoxynucleotides > salvage pathway > nucleoside diphosphate kinase
Identifier: 6.3.2.4
Parent bin: Nucleotide metabolism > deoxynucleotides > salvage pathway
